EMBL GEMs Psychroflexus sediminis DSM 19803: Lipids
Organism: Psychroflexus sediminis DSM 19803
7 reactions and 7 genes.
The model file names no subsystems; reactions are grouped by the subsystem or pathway that their identifiers have in BiGG, VMH, KEGG or MetaCyc, so a group may be only a fragment of its pathway.

- Acetyl-CoA + Decanoyl CoA <=> 3-Oxododecanoyl-CoA + CoA in the cytosol. Acetyl CoA C acyltransferase  decanoyl CoA (EC 2.3.1.16), encoded by WP_093369826.1.
- Acetyl-CoA + Dodecanoyl CoA n C120CoA <=> 3-Oxotetradecanoyl-CoA + CoA in the cytosol. Acetyl CoA C acyltransferase  dodecanoyl CoA, encoded by WP_093369826.1.
- O2 + 2 2-Methylbutanoyl-CoA => 2 H2O + 2 Trans-2-Methylbut-2-enoyl-CoA in the cytosol. Acyl CoA dehydrogenase  2 methylbutnoyl CoA (EC 1.3.99.2), encoded by WP_093369819.1.
- NAD+ + Decanoyl CoA <=> Trans-Dec-2-enoyl-CoA + H+ + NADH in the cytosol. Acyl CoA dehydrogenase  decanoyl CoA (EC 1.1.1, 1.3.99.3), encoded by WP_093365382.1 or WP_093367595.1.
- NAD+ + Dodecanoyl CoA n C120CoA <=> H+ + NADH + Trans Dodec 2 enoyl CoA in the cytosol. Acyl CoA dehydrogenase  dodecanoyl CoA, encoded by WP_093365382.1 or WP_093367595.1.
- NAD+ + 3-Hydroxy-2-methylpropanoate => H+ + NADH + S Methylmalonate semialdehyde in the cytosol. 3 hydroxyacyl CoA dehydrogenase, encoded by WP_093369830.1.
- Acetyl-CoA + 17 H+ + 6 Malonyl-CoA + 12 NADPH => 6 CO2 + 7 CoA + 5 H2O + 12 NADP+ + Tetradecanoate (n-C14:0) in the cytosol. B-ketoacyl synthetase (n-C14:0) (EC 2.3.1.41), encoded by WP_093364941.1 and WP_093368455.1.

Genes: WP_093369826.1, WP_093369819.1, WP_093365382.1, WP_093367595.1, WP_093369830.1, WP_093364941.1, WP_093368455.1